A KEGG organism pathway
Organism: Bifidobacterium bifidum S17 (Prokaryotes > Bacteria > Actinomycetota > Bifidobacterium)
The steps and any description are KEGG's general ones. This genome's genes are matched to them by orthology.

Reactions
  O-Succinyl-L-homoserine + Hydrogen sulfide => Succinate + L-Homocysteine. O-Succinyl-L-homoserine + Hydrogen sulfide <=> L-Homocysteine + Succinate (R01288, EC 2.5.1.48). Catalysed by cystathionine gamma-synthase: metB (BBIF_1301), BBIF_1569.
  L-Homoserine => O-Succinyl-L-homoserine. Succinyl-CoA + L-Homoserine <=> CoA + O-Succinyl-L-homoserine (R01777, EC 2.3.1.46). Catalysed by homoserine O-succinyltransferase/O-acetyltransferase: metA (BBIF_1595).

Compounds on the reference map, across all species
Acetate; Succinate; 3'-Phosphoadenylyl sulfate; Adenosine 3',5'-bisphosphate; Sulfate; L-Serine; L-Methionine; Acetaldehyde; Sulfur; Sulfite; L-Cysteine; L-Homocysteine; Adenylyl sulfate; Taurine; L-Homoserine; Hydrogen sulfide; Thiosulfate; Methanethiol; Acrylic acid; Dimethyl sulfide; Propenoyl-CoA; O-Acetyl-L-serine; 3-Hydroxypropanoate; O-Succinyl-L-homoserine; 4-Methylthio-2-oxobutanoic acid; Trithionate; Tetrathionate; S-Methyl-L-methionine; 2-(Methylthio)ethanesulfonate; S,S-Dimethyl-beta-propiothetin; 3-(Methylthio)propanoate; Dimethyl sulfone; Dimethyl sulfoxide; Methanesulfonic acid; Alkanesulfonate; S-Sulfanylglutathione; Polysulfide; 3-(Methylthio)propanoyl-CoA; 3-(Methylthio)acryloyl-CoA; (2R)-2-Hydroxy-4-(methylsulfanyl)butanoate; (2R)-4-(Dimethylsulfaniumyl)-2-hydroxybutanoate; Protein-trisulfide; 3-Aminopropyl(dimethyl)sulfanium; 3-Dimethylsulfoniopropionaldehyde

This pathway is Sulfur metabolism - Bifidobacterium bifidum S17.
KEGG pathway bbi00920
Class: Metabolism > Energy metabolism

Sulfur is an essential element for life and the metabolism of organic sulfur compounds plays an important role in the global sulfur cycle. Sulfur occurs in various oxidation states ranging from +6 in sulfate to -2 in sulfide (H2S). Sulfate reduction can occur in both an energy consuming assimilatory pathway and an energy producing dissimilatory pathway. The assimilatory pathway, which is found in a wide range of organisms, produces reduced sulfur compounds for the biosynthesis of S-containing amino acids and does not lead to direct excretion of sulfide. In the dissimilatory pathway, which is restricted to obligatory anaerobic bacterial and archaeal lineages, sulfate (or sulfur) is the terminal electron acceptor of the respiratory chain producing large quantities of inorganic sulfide. Both pathways start from the activation of sulfate by reaction with ATP to form adenylyl sulfate (APS). In the assimilatory pathway APS is converted to 3'-phosphoadenylyl sulfate (PAPS) and then reduced to sulfite, and sulfite is further reduced to sulfide by the assimilatory sulfite reductase. In the dissimilatory pathway APS is directly reduced to sulfite, and sulfite is further reduced to sulfide by the dissimilatory sulfite reductase. The capacity for oxidation of sulfur is quite widespread among bacteria and archaea, comprising phototrophs and chemolithoautotrophs. The SOX (sulfur-oxidation) system is a well-known sulfur oxidation pathway and is found in both photosynthetic and non-photosynthetic sulfur-oxidizing bacteria. Green sulfur bacteria and purple sulfur bacteria carry out anoxygenic photosynthesis with reduced sulfur compounds such as sulfide and elemental sulfur, as well as thiosulfate (in some species with the SOX system), as the electron donor for photoautotrophic growth. In some chemolithoautotrophic sulfur oxidizers (such as Thiobacillus denitrificans), it has been suggested that dissimilatory sulfur reduction enzymes operate in the reverse direction, forming a sulfur oxidation pathway from sulfite to APS and then to sulfate.

Related pathways
  Glycine, serine and threonine metabolism; Cysteine and methionine metabolism; Propanoate metabolism; Methane metabolism; Other carbon fixation pathways
